One subsystem of EMBL GEMs Mariniradius saccharolyticus AK6, a genome-scale metabolic model of Mariniradius saccharolyticus AK6: 7 reactions and 7 genes.
The model file names no subsystems; reactions are grouped by the subsystem or pathway that their identifiers have in BiGG, VMH, KEGG or MetaCyc, so a group may be only a fragment of its pathway.

- Acetyl-CoA + Decanoyl CoA <-> 3-Oxododecanoyl-CoA + CoA in the cytosol. Acetyl CoA C acyltransferase  decanoyl CoA (EC 2.3.1.16), encoded by WP_008628310.1.
- Acetyl-CoA + Dodecanoyl CoA n C120CoA <-> 3-Oxotetradecanoyl-CoA + CoA in the cytosol. Acetyl CoA C acyltransferase  dodecanoyl CoA, encoded by WP_008628310.1.
- O2 + 2 2-Methylbutanoyl-CoA -> 2 H2O + 2 Trans-2-Methylbut-2-enoyl-CoA in the cytosol. Acyl CoA dehydrogenase  2 methylbutnoyl CoA (EC 1.3.99.2), encoded by WP_008628312.1 or WP_008631383.1.
- NAD+ + Decanoyl CoA <-> Trans-Dec-2-enoyl-CoA + H+ + NADH in the cytosol. Acyl CoA dehydrogenase  decanoyl CoA (EC 1.1.1, 1.3.99.3), encoded by WP_008629694.1 or WP_008631383.1.
- NAD+ + Dodecanoyl CoA n C120CoA <-> H+ + NADH + Trans Dodec 2 enoyl CoA in the cytosol. Acyl CoA dehydrogenase  dodecanoyl CoA, encoded by WP_008629694.1 or WP_008631383.1.
- NAD+ + 3-Hydroxy-2-methylpropanoate -> H+ + NADH + S Methylmalonate semialdehyde in the cytosol. 3 hydroxyacyl CoA dehydrogenase, encoded by WP_008628301.1.
- Acetyl-CoA + 17 H+ + 6 Malonyl-CoA + 12 NADPH -> 6 CO2 + 7 CoA + 5 H2O + 12 NADP+ + Tetradecanoate (n-C14:0) in the cytosol. B-ketoacyl synthetase (n-C14:0) (EC 2.3.1.41), encoded by WP_008628847.1 and WP_008629502.1.

Subsystem: Lipids